A KEGG organism pathway
Organism: Zootoca vivipara (common lizard) (Eukaryotes > Animals > Reptiles > Squamata)
Derived from the reference map by orthology, which does not show that the pathway is active here.

## Interactions and regulation (reference wiring, genes placed by orthology)
* Key: -> activation, -| inhibition, => induced expression, =| repressed expression, --- binding, -+- dissociation, ..> indirect effect, -/- lost interaction, ... state change.
* L-Glutamate is linked to GRM1/GRM5, GRM2 group (GRM2, GRM3, GRM4, GRM7, GRM8, LOC118097743, 118080055 [GRM7]), GRIN3A group (GRIN3A, GRIN3B, GRIN1, GRIN2A, GRIN2B, GRIN2C, GRIN2D, 118077759 [GRIN3A]), GRIA1 group (GRIA1, GRIA2, GRIA3, GRIA4), GRIK1 group (GRIK1, GRIK2, GRIK3, GRIK4, GRIK5) and SLC1A1 group (SLC1A1, SLC1A2, SLC1A3, SLC1A7, 118095416 [SLC1A2], 118077523 [SLC1A6], 118085909 [SLC1A6], 118086941 [SLC1A7]) (relation type not given)
* GRM1/GRM5 -> 118077036 [GNAQ]; GNAS
* 118077036 [GNAQ] -> PLCB3 group (PLCB3, PLCB4, PLCB1, PLCB2)
* PLCB3 group is linked to PRKCA/PRKCB/PRKCG via Diacylglycerol
* GNAS -> ADCY1 group (ADCY1, ADCY2, ADCY3, ADCY5, ADCY6, ADCY7, ADCY8, ADCY9, ADCY4)
* ADCY1 group is linked to PRKACA/PRKACB via 3',5'-Cyclic AMP
* GRM2 group -> GNB5 group (GNB5, GNAI2, GNAI3, GNAO1, GNB1, GNB2, GNB3, GNG3, GNG4, GNG5, GNG7, GNG10, GNGT2, GNG13, GNG2, GNG12, GNB4, GNG8, 118083183 [GNAI], 118091105 [GNAI], 118091912 [GNG11])
* GNB5 group -| ADCY2 group (ADCY1, ADCY2, ADCY3, ADCY5, ADCY6, ADCY7, ADCY8, ADCY9, ADCY4, GABRR2, GABRR1, GABRR3)
* Calcium cation/Sodium cation is linked to GRIN3A group (relation type not given)
* Sodium cation is linked to GRIA1 group (relation type not given)
* L-Adrenaline/L-Noradrenaline is linked to ADRA1D/ADRA1A, ADRB1/ADRB2, ADRA2A group (ADRA2A, ADRA2B, ADRA2C, 118081554 [ADRA2A]) and SLC6A2 (relation type not given)
* ADRA1D/ADRA1A -> 118086473 [GNA11]/118077036 [GNAQ]
* 118086473 [GNA11]/118077036 [GNAQ] -> PLCB3 group
* ADRA2A group -> GNB5 group
* GNB5 group -| ADCY1 group
* ADRB1/ADRB2 -> GNAS
* L-Adrenaline/L-Noradrenaline is linked to SLC18A2/SLC18A1 (relation type not given)
* Sodium cation/Calcium cation is linked to GRIK1 group (relation type not given)
* L-Glutamate is linked to SLC17A6/SLC17A8/SLC17A7 (relation type not given)
* Histamine is linked to HRH1, HRH2/118094558 [HRH2] and HRH3/118086798 [HRH3] (relation type not given)
* HRH3/118086798 [HRH3] -> GNB5 group
* HRH2/118094558 [HRH2] -> GNAS
* HRH1 -> 118086473 [GNA11]/118077036 [GNAQ]
* Histamine is linked to SLC18A2/SLC18A1 (relation type not given)
* 4-Aminobutanoate is linked to GABBR1/GABBR2, GABRR2 group (GABRR2, GABRR1, GABRR3, GABRA1, GABRA6, GABRA4, GABRA2, GABRA5, GABRB2, GABRB1, GABRB3, GABRD, GABRG2, GABRG1, GABRG3, GABRP, 118083553 [GABRA], 118083602 [GABRE], 118096324 [GABRP]) and SLC6A1 group (SLC6A1, SLC6A11, 118091178 [SLC6A1], 118090766 [SLC6A12], 118090959 [SLC6A13]) (relation type not given)
* GABBR1/GABBR2 -> GNB5 group
* Glycine is linked to GLRA1/GLRB/GLRA3 and SLC6A5/SLC6A9 (relation type not given)
* Cl- is linked to GLRA1/GLRB/GLRA3 (relation type not given)
* 4-Aminobutanoate is linked to SLC32A1 (relation type not given)
* ATP/ADP/UTP is linked to P2RY1 group (P2RY1, P2RY2, P2RY4, P2RY6, 118088268 [P2RY1], 118089075 [P2RY1], 118083371 [P2RY2], 118084282 [P2RY2]) (relation type not given)
* P2RY1 group -> 118086473 [GNA11]/118077036 [GNAQ]
* Acetylcholine is linked to CHRM1/CHRM3/CHRM5, CHRM2/CHRM4 and CHRNA3 group (CHRNA3, CHRNA4, CHRNA7, CHRNB2, CHRNB4, CHRNA6, 118075945 [CHRNA7], 118097814 [CHRNA7], 118079454 [CHRNA6]) (relation type not given)
* CHRM2/CHRM4 -> GNB5 group
* CHRM1/CHRM3/CHRM5 -> 118086473 [GNA11]/118077036 [GNAQ]
* Glycine is linked to SLC32A1 (relation type not given)
* ADP/UDP-glucose is linked to P2RY13/P2RY12/P2RY14 (relation type not given)
* P2RY13/P2RY12/P2RY14 -> GNB5 group
* ATP is linked to P2RX2 group (P2RX2, P2RX1, P2RX3, P2RX4, P2RX5, P2RX6) (relation type not given)
* ATP is linked to ADORA1/118088502 [ADORA3]/118089007 [ADORA3] (relation type not given)
* ADORA1/118088502 [ADORA3]/118089007 [ADORA3] -> GNAS
* Adenosine is linked to ADORA2A/ADORA2B (relation type not given)
* ADORA2A/ADORA2B -> GNB5 group
* Sodium cation/Calcium cation is linked to P2RX2 group (relation type not given)
* ACHE/LOC118081091 is linked to CHAT via Choline
* CHAT is linked to SLC18A3 via Acetylcholine
* Sodium cation/Calcium cation is linked to CHRNA3 group (relation type not given)
* POMC -> MC3R/MC4R
* MC3R/MC4R -> GNAS
* ATP is linked to SLC17A9 (relation type not given)
* Dopamine is linked to DRD1, DRD5/118096469 [DRD5]/118096970 [DRD5] and DRD2 group (DRD2, DRD3, DRD4, 118078335 [DRD3]) (relation type not given)
* DRD1 -> 118077036 [GNAQ]
* DRD2 group -> GNB5 group
* GNB5 group -| ADCY5
* DRD5/118096469 [DRD5]/118096970 [DRD5] -> GNAL/GNAS
* GNAL/GNAS -> ADCY5
* ADCY5 is linked to PRKACA/PRKACB via 3',5'-Cyclic AMP
* Dopamine is linked to SLC18A2/SLC18A1 (relation type not given)
* AGRP -| MC3R/MC4R
* POMC -> OGFRL1 group (OGFRL1, OGFR, OPRD1, OPRK1, OPRL1, OPRM1)
* OGFRL1 group -> GNB5 group
* PDYN -> OGFRL1 group
* PENK -> OGFRL1 group
* TAC1 -> TACR1
* TACR1 -> 118086473 [GNA11]/118077036 [GNAQ]
* Serotonin is linked to HTR2B/118083921 [HTR2]/118086354 [HTR2], HTR4 group (HTR4, HTR6, HTR7, 118077549 [HTR7]), HTR1A group (HTR1A, HTR1E, HTR1B, HTR1F, HTR1D, HTR5A, 118083014 [HTR5]), HTR3A group (HTR3A, HTR3B, 118076363 [HTR3], 118076368 [HTR3], 118081473 [HTR3]) and SLC6A4/118094537 [SLC6A4] (relation type not given)
* HTR1A group -> GNB5 group
* HTR4 group -> GNAS
* HTR2B/118083921 [HTR2]/118086354 [HTR2] -> 118086473 [GNA11]/118077036 [GNAQ]
* TAC1 -> TACR2
* TACR2 -> 118086473 [GNA11]/118077036 [GNAQ]
* TAC3 -> TACR3
* TACR3 -> 118086473 [GNA11]/118077036 [GNAQ]
* Sodium cation is linked to HTR3A group (relation type not given)
* Serotonin is linked to SLC18A2/SLC18A1 (relation type not given)

## Genes
* CHAT (118096392): choline O-acetyltransferase [K00623; EC 2.3.1.6]
* LOC118081091 (118081091): acetylcholinesterase-like [K01049; EC 3.1.1.7]
* ACHE (118095139): acetylcholinesterase isoform X1 [K01049; EC 3.1.1.7]
* PRKCA (118079639): protein kinase C alpha type isoform X1 [K02677; EC 2.7.11.13]
* CHRM1 (118076046): muscarinic acetylcholine receptor M1 [K04129]
* CHRM2 (118091097): muscarinic acetylcholine receptor M2 [K04130]
* CHRM3 (118081851): muscarinic acetylcholine receptor M3 [K04131]
* CHRM4 (118085081): muscarinic acetylcholine receptor M4 [K04132]
* CHRM5 (118082895): muscarinic acetylcholine receptor M5 [K04133]
* ADRA1A (118096907): alpha-1A adrenergic receptor isoform X1 [K04135]
* ADRA1D (118079070): alpha-1D adrenergic receptor [K04137]
* 118081554: alpha-2Db adrenergic receptor-like [K04138]
* ADRA2A (118093936): alpha-2A adrenergic receptor [K04138]
* ADRA2B (118087677): alpha-2B adrenergic receptor [K04139]
* ADRA2C (118084204): alpha-2C adrenergic receptor [K04140]
* ADRB1 (118093408): beta-1 adrenergic receptor [K04141]
* ADRB2 (118080289): beta-2 adrenergic receptor [K04142]
* DRD1 (118081520): D(1A) dopamine receptor [K04144]
* DRD2 (118097005): D(2) dopamine receptor isoform X1 [K04145]
* 118078335: D(3) dopamine receptor-like [K04146]
* DRD3 (118084770): D(3) dopamine receptor [K04146]
* DRD4 (118089409): D(4) dopamine receptor [K04147]
* HRH1 (118080661): histamine H1 receptor [K04149]
* HRH2 (118080484): histamine H2 receptor [K04150]
* 118094558: octopamine receptor-like [K04150]
* 118086798: histamine H3 receptor-like [K04151]
* HRH3 (118088965): histamine H3 receptor [K04151]
* HTR1A (118077337): 5-hydroxytryptamine receptor 1A [K04153]
* HTR1E (118082279): 5-hydroxytryptamine receptor 1E [K04153]
* HTR1B (118082854): 5-hydroxytryptamine receptor 1B [K04153]
* HTR1F (118085363): 5-hydroxytryptamine receptor 1F [K04153]
* HTR1D (118087193): 5-hydroxytryptamine receptor 1D [K04153]
* 118083921: 5-hydroxytryptamine receptor 2A-like [K04157]
* 118086354: adenosine receptor A2b-like [K04157]
* HTR2B (118094013): 5-hydroxytryptamine receptor 2B isoform X1 [K04157]
* HTR4 (118080272): 5-hydroxytryptamine receptor 4 isoform X1 [K04160]
* 118083014: 5-hydroxytryptamine receptor 5B-like [K04161]
* HTR5A (118092332): 5-hydroxytryptamine receptor 5A [K04161]
* HTR6 (118087991): 5-hydroxytryptamine receptor 6 [K04162]
* 118077549: 5-hydroxytryptamine receptor 7-like [K04163]
* HTR7 (118096567): 5-hydroxytryptamine receptor 7 [K04163]
* MC3R (118088957): melanocortin receptor 3 [K04201]
* MC4R (118090057): melanocortin receptor 4 [K04202]
* OPRD1 (118086949): delta-type opioid receptor [K04213]
* OPRK1 (118090015): kappa-type opioid receptor [K04214]
* OPRM1 (118082827): mu-type opioid receptor [K04215]
* OPRL1 (118088700): nociceptin receptor [K04216]
* TACR1 (118086868): substance-P receptor [K04222]
* TACR2 (118096107): substance-K receptor [K04223]
* TACR3 (118083506): neuromedin-K receptor [K04224]
* ADORA1 (118089500): adenosine receptor A1-like isoform X1 [K04265]
* ADORA2A (118075928): adenosine receptor A2a [K04266]
* ADORA2B (118097118): adenosine receptor A2b [K04267]
* 118088502: adenosine receptor A3-like [K04268]
* 118089007: adenosine receptor A3-like [K04268]
* 118083371: P2Y purinoceptor 2-like [K04269]
* 118084282: P2Y purinoceptor 2-like [K04269]
* P2RY2 (118085316): P2Y purinoceptor 2 [K04269]
* 118088268: P2Y purinoceptor 1-like [K04270]
* 118089075: P2Y purinoceptor 1-like [K04270]
* P2RY1 (118093677): P2Y purinoceptor 1 isoform X1 [K04270]
* P2RY4 (118084264): P2Y purinoceptor 4 [K04271]
* P2RY6 (118085452): P2Y purinoceptor 6 [K04272]
* P2RY12 (118093397): P2Y purinoceptor 12 [K04298]
* P2RY14 (118093398): P2Y purinoceptor 14 [K04299]
* PRKACA (118079980): cAMP-dependent protein kinase catalytic subunit alpha isoform X1 [K04345; EC 2.7.11.11]
* PRKACB (118088233): cAMP-dependent protein kinase catalytic subunit beta isoform X1 [K04345; EC 2.7.11.11]
* GNG12 (118088250): guanine nucleotide-binding protein G(I)/G(S)/G(O) subunit gamma-12 [K04347]
* GNAO1 (118085957): guanine nucleotide-binding protein G(o) subunit alpha isoform X1 [K04534]
* GNB1 (118088007): guanine nucleotide-binding protein G(I)/G(S)/G(T) subunit beta-1 [K04536]
* GNB2 (118094223): guanine nucleotide-binding protein G(I)/G(S)/G(T) subunit beta-2 [K04537]
* GNB4 (118094096): guanine nucleotide-binding protein subunit beta-4 [K04538]
* GNB5 (118093142): guanine nucleotide-binding protein subunit beta-5 [K04539]
* GNG3 (118076566): guanine nucleotide-binding protein G(I)/G(S)/G(O) subunit gamma-3 [K04540]
* GNG4 (118081864): guanine nucleotide-binding protein G(I)/G(S)/G(O) subunit gamma-4 [K04541]
* GNG5 (118088909): guanine nucleotide-binding protein G(I)/G(S)/G(O) subunit gamma-5 [K04542]
* GNG7 (118086536): guanine nucleotide-binding protein G(I)/G(S)/G(O) subunit gamma-7 [K04543]
* GNG8 (118087301): guanine nucleotide-binding protein G(I)/G(S)/G(O) subunit gamma-8 [K04544]
* GNG10 (118097762): guanine nucleotide-binding protein G(I)/G(S)/G(O) subunit gamma-10 [K04545]
* 118091912: guanine nucleotide-binding protein G(I)/G(S)/G(O) subunit gamma-11 [K04546]
* GNG13 (118092433): guanine nucleotide-binding protein G(I)/G(S)/G(O) subunit gamma-13 [K04547]
* GNGT2 (118095183): guanine nucleotide-binding protein G(I)/G(S)/G(O) subunit gamma-T2 [K04549]
* GRM1 (118082832): metabotropic glutamate receptor 1 isoform X1 [K04603]
* GRM5 (118085495): metabotropic glutamate receptor 5 [K04604]
* GRM2 (118081565): metabotropic glutamate receptor 2 [K04605]
* GRM3 (118091029): metabotropic glutamate receptor 3 isoform X1 [K04606]
* GRM4 (118089099): metabotropic glutamate receptor 4 [K04607]
* LOC118097743 (118097743): metabotropic glutamate receptor 6-like [K04608]
* 118080055: metabotropic glutamate receptor 7-like [K04609]
* GRM7 (118081600): metabotropic glutamate receptor 7 [K04609]
* GRM4 (118088534): metabotropic glutamate receptor 4-like [K04610]
* GRM8 (118091430): metabotropic glutamate receptor 8 [K04610]
* GABBR1 (118080910): gamma-aminobutyric acid type B receptor subunit 1 [K04615]
* GABBR2 (118089839): gamma-aminobutyric acid type B receptor subunit 2 [K04615]
* GNAI2 (118080568): guanine nucleotide-binding protein G(i) subunit alpha-2 [K04630]
* 118083183: guanine nucleotide-binding protein G(i) subunit alpha-2-like [K04630]
* GNAI3 (118088603): guanine nucleotide-binding protein G(i) subunit alpha [K04630]
* 118091105: guanine nucleotide-binding protein G(i) subunit alpha-1 isoform X1 [K04630]
* GNAS (118089017): guanine nucleotide-binding protein G(s) subunit alpha isoform X1 [K04632]
* GNAL (118089792): guanine nucleotide-binding protein G(olf) subunit alpha isoform X1 [K04633]
* 118077036: guanine nucleotide-binding protein G(q) subunit alpha isoform X1 [K04634]
* 118086473: guanine nucleotide-binding protein subunit alpha-11 [K04635]
* CHRNA3 (118084201): neuronal acetylcholine receptor subunit alpha-3-like [K04805]
* CHRNA4 (118088674): neuronal acetylcholine receptor subunit alpha-4 [K04806]
* CHRNA6 (118075456): neuronal acetylcholine receptor subunit alpha-6 [K04808]
* 118079454: neuronal acetylcholine receptor subunit alpha-6-like [K04808]
* 118075945: neuronal acetylcholine receptor subunit alpha-7-like [K04809]
* CHRNA7 (118079120): neuronal acetylcholine receptor subunit alpha-7 [K04809]
* 118097814: neuronal acetylcholine receptor subunit alpha-7-like [K04809]
* CHRNB2 (118075878): neuronal acetylcholine receptor subunit beta-2 [K04813]
* CHRNB4 (118083616): neuronal acetylcholine receptor subunit beta-4 [K04815]
* 118076363: 5-hydroxytryptamine receptor 3A-like [K04819]
* 118076368: 5-hydroxytryptamine receptor 3A-like [K04819]
* 118081473: 5-hydroxytryptamine receptor 3A-like [K04819]
* HTR3A (118097033): 5-hydroxytryptamine receptor 3A [K04819]
* HTR3B (118097284): 5-hydroxytryptamine receptor 3B [K04819]
* SLC6A1 (118080660): sodium- and chloride-dependent GABA transporter 1 [K05034]
* 118091178: sodium- and chloride-dependent GABA transporter 1-like [K05034]
* SLC6A2 (118086597): sodium-dependent noradrenaline transporter isoform X1 [K05035]
* 118094537: sodium-dependent serotonin transporter-like [K05037]
* SLC6A4 (118096781): sodium-dependent serotonin transporter [K05037]
* SLC6A5 (118086130): sodium- and chloride-dependent glycine transporter 2 [K05038]
* SLC6A9 (118089472): sodium- and chloride-dependent glycine transporter 1 [K05038]
* SLC6A11 (118080659): sodium- and chloride-dependent GABA transporter 3 [K05044]
* 118090766: sodium- and chloride-dependent betaine transporter-like isoform X1 [K05045]
* 118090959: sodium- and chloride-dependent GABA transporter 2-like [K05046]
* GABRA1 (118076493): gamma-aminobutyric acid receptor subunit alpha-1 [K05175]
* GABRA6 (118081500): gamma-aminobutyric acid receptor subunit alpha-6 [K05175]
* 118083553: gamma-aminobutyric acid receptor subunit alpha-3-like [K05175]
* GABRA4 (118083585): gamma-aminobutyric acid receptor subunit alpha-4 [K05175]
* GABRA2 (118083972): gamma-aminobutyric acid receptor subunit alpha-2 [K05175]
* GABRA5 (118085490): gamma-aminobutyric acid receptor subunit alpha-5 [K05175]
* GABRB2 (118081499): gamma-aminobutyric acid receptor subunit beta-2 isoform X1 [K05181]
* GABRB1 (118083622): gamma-aminobutyric acid receptor subunit beta-1 isoform X1 [K05181]
* GABRB3 (118085489): gamma-aminobutyric acid receptor subunit beta-3 isoform X1 [K05181]
* GABRD (118087052): gamma-aminobutyric acid receptor subunit delta [K05184]
* 118083602: gamma-aminobutyric acid receptor subunit gamma-4-like [K05185]
* GABRG2 (118080019): gamma-aminobutyric acid receptor subunit gamma-2 isoform X1 [K05186]
* GABRG1 (118084197): gamma-aminobutyric acid receptor subunit gamma-1 [K05186]
* GABRG3 (118084960): gamma-aminobutyric acid receptor subunit gamma-3 [K05186]
* GABRP (118082878): gamma-aminobutyric acid receptor subunit pi [K05189]
* 118096324: gamma-aminobutyric acid receptor subunit pi-like [K05189]
* GABRR2 (118082254): gamma-aminobutyric acid receptor subunit rho-2 isoform X1 [K05190]
* GABRR1 (118082259): gamma-aminobutyric acid receptor subunit rho-1 [K05190]
* GABRR3 (118085206): gamma-aminobutyric acid receptor subunit rho-3 [K05190]
* GLRA1 (118080447): glycine receptor subunit alpha-1 isoform X1 [K05193]
* GLRA3 (118083821): glycine receptor subunit alpha-3 [K05195]
* GLRB (118084074): glycine receptor subunit beta isoform X1 [K05196]
* GRIA1 (118080448): glutamate receptor 1 isoform X1 [K05197]
* GRIA2 (118083843): glutamate receptor 2 [K05198]
* GRIA3 (118083702): glutamate receptor 3 isoform X1 [K05199]
* GRIA4 (118085233): glutamate receptor 4 isoform X1 [K05200]
* GRIK1 (118084949): glutamate receptor ionotropic, kainate 1 isoform X1 [K05201]
* GRIK2 (118082226): glutamate receptor ionotropic, kainate 2 isoform X1 [K05202]
* GRIK3 (118086487): glutamate receptor ionotropic, kainate 3 [K05203]
* GRIK4 (118097148): glutamate receptor ionotropic, kainate 4 [K05204]
* GRIK5 (118086193): glutamate receptor ionotropic, kainate 5 [K05205]
* GRIN1 (118086525): glutamate receptor ionotropic, NMDA 1 [K05208]
* GRIN2A (118092767): glutamate receptor ionotropic, NMDA 2A [K05209]
* GRIN2B (118091045): glutamate receptor ionotropic, NMDA 2B [K05210]
* GRIN2C (118079802): glutamate receptor ionotropic, NMDA 2C [K05211]
* GRIN2D (118095395): glutamate receptor ionotropic, NMDA 2D [K05212]
* 118077759: glutamate receptor ionotropic, NMDA 3A-like [K05213]
* GRIN3A (118097790): glutamate receptor ionotropic, NMDA 3A [K05213]
* GRIN3B (118086099): glutamate receptor ionotropic, NMDA 3B [K05214]
* P2RX1 (118097364): P2X purinoceptor 1 isoform X1 [K05215]
* P2RX2 (118076186): P2X purinoceptor 2 [K05216]
* P2RX3 (118089891): P2X purinoceptor 3 [K05217]
* P2RX4 (118075714): P2X purinoceptor 4 [K05218]
* P2RX5 (118096950): P2X purinoceptor 5 isoform X1 [K05219]
* P2RX6 (118076180): P2X purinoceptor 6 [K05221]
* POMC (118082718): pro-opiomelanocortin [K05228]
* AGRP (118087807): agouti-related protein [K05231]
* TAC1 (118091942): tachykinin 1 [K05239]
* TAC3 (118077296): tachykinin 3 [K05240]
* SLC1A1 (118097799): excitatory amino acid transporter 3 [K05612]
* SLC1A2 (118085522): excitatory amino acid transporter 2 isoform X1 [K05613]
* 118095416: excitatory amino acid transporter 2-like [K05613]
* SLC1A3 (118077231): excitatory amino acid transporter 1 [K05614]
* 118077523: excitatory amino acid transporter 4-like [K05617]
* 118085909: excitatory amino acid transporter 1-like [K05617]
* 118086941: excitatory amino acid transporter 5-like [K05618]
* SLC1A7 (118088433): excitatory amino acid transporter 5 [K05618]
* DRD5 (118083531): LOW QUALITY PROTEIN: D(1B) dopamine receptor [K05840]
* 118096469: D(1) dopamine receptor-like [K05840]
* 118096970: D(1) dopamine receptor-like [K05840]
* PLCB3 (118075670): 1-phosphatidylinositol 4,5-bisphosphate phosphodiesterase beta-3 isoform X1 [K05858; EC 3.1.4.11]
* PLCB4 (118082496): 1-phosphatidylinositol 4,5-bisphosphate phosphodiesterase beta-4 isoform X1 [K05858; EC 3.1.4.11]
* PLCB1 (118082497): 1-phosphatidylinositol 4,5-bisphosphate phosphodiesterase beta-1 isoform X1 [K05858; EC 3.1.4.11]
* PLCB2 (118083058): 1-phosphatidylinositol 4,5-bisphosphate phosphodiesterase beta-2 isoform X1 [K05858; EC 3.1.4.11]
* GNB3 (118097709): guanine nucleotide-binding protein G(I)/G(S)/G(T) subunit beta-3 isoform X1 [K07825]
* GNG2 (118077121): guanine nucleotide-binding protein G(I)/G(S)/G(O) subunit gamma-2 [K07826]
* ADCY1 (118077681): adenylate cyclase type 1 [K08041; EC 4.6.1.1]
* ADCY2 (118077623): adenylate cyclase type 2 isoform X1 [K08042; EC 4.6.1.1]
* ADCY3 (118082958): adenylate cyclase type 3 [K08043; EC 4.6.1.1]
* ADCY4 (118078718): adenylate cyclase type 4 isoform X1 [K08044; EC 4.6.1.1]
* ADCY5 (118091724): adenylate cyclase type 5 isoform X1 [K08045; EC 4.6.1.1]
* ADCY6 (118077506): adenylate cyclase type 6 [K08046; EC 4.6.1.1]
* ADCY7 (118085993): adenylate cyclase type 7 isoform X1 [K08047; EC 4.6.1.1]
* ADCY8 (118089989): LOW QUALITY PROTEIN: adenylate cyclase type 8 [K08048; EC 4.6.1.1]
* ADCY9 (118092905): adenylate cyclase type 9 [K08049; EC 4.6.1.1]
* SLC18A2 (118096154): synaptic vesicular amine transporter [K08155]
* SLC18A1 (118097189): chromaffin granule amine transporter [K08155]
* P2RY13 (118093399): P2Y purinoceptor 13 [K08388]
* SLC17A6 (118086186): vesicular glutamate transporter 2 [K12302]
* SLC17A8 (118091136): vesicular glutamate transporter 3 [K12302]
* SLC17A7 (118094980): vesicular glutamate transporter 1 [K12302]
* SLC17A9 (118088840): solute carrier family 17 member 9 [K12303]
* SLC5A7 (118085413): high affinity choline transporter 1 [K14387]
* 118085455: high-affinity choline transporter 1-like [K14387]
* SLC18A3 (118096468): vesicular acetylcholine transporter [K14636]
* SLC32A1 (118088925): vesicular inhibitory amino acid transporter [K15015]
* PDYN (118088187): LOW QUALITY PROTEIN: proenkephalin-B [K15840]
* PENK (118090221): proenkephalin-A [K18832]
* PRKCB (118092573): protein kinase C beta type isoform X1 [K19662; EC 2.7.11.13]
* PRKCG (118094978): protein kinase C gamma type [K19663; EC 2.7.11.13]
* OGFRL1 (118082335): opioid growth factor receptor [K27951]
* OGFR (118089341): opioid growth factor receptor [K27951]

The pathway described above: Neuroactive ligand signaling - Zootoca vivipara (common lizard)
KEGG pathway zvi04082
Class: Environmental Information Processing > Signaling molecules and interaction
